# Pinene, camphor and geraniol degradation - Niveispirillum cyanobacteriorum
KEGG pathway ncb00907
Organism: Niveispirillum cyanobacteriorum (Prokaryotes > Bacteria > Alphaproteobacteria > Niveispirillum)
Derived from the reference map by orthology, which does not show that the pathway is active here.
Class: Metabolism > Metabolism of terpenoids and polyketides

Reactions
* 3-Hydroxy-3-(4-methylpent-3-en-1-yl)glutaryl-CoA => 7-Methyl-3-oxo-6-octenoyl-CoA. 3-Hydroxy-3-(4-methylpent-3-en-1-yl)glutaryl-CoA <=> 7-Methyl-3-oxo-6-octenoyl-CoA + Acetate (R08090, EC 4.1.3.4). Catalysed by hydroxymethylglutaryl-CoA lyase: C0V82_13900, C0V82_17255, C0V82_18230, C0V82_18505.
* 7-Methyl-3-oxo-6-octenoyl-CoA => 5-Methylhex-4-enoyl-CoA. 7-Methyl-3-oxo-6-octenoyl-CoA + CoA <=> 5-Methylhex-4-enoyl-CoA + Acetyl-CoA (R08091, EC 2.3.1.16). Catalysed by acetyl-CoA acyltransferase: C0V82_04985.
* (2E)-5-Methylhexa-2,4-dienoyl-CoA => 3-Hydroxy-5-methylhex-4-enoyl-CoA. (2E)-5-Methylhexa-2,4-dienoyl-CoA + H2O <=> 3-Hydroxy-5-methylhex-4-enoyl-CoA (R08093, EC 4.2.1.17). Catalysed by enoyl-CoA hydratase: C0V82_23500.
* 5-Methyl-3-oxo-4-hexenoyl-CoA => 3-Methylcrotonyl-CoA. 5-Methyl-3-oxo-4-hexenoyl-CoA + CoA <=> 3-Methylcrotonyl-CoA + Acetyl-CoA (R08095, EC 2.3.1.16). Catalysed by acetyl-CoA acyltransferase: C0V82_04985.
* cis-2-Methyl-5-isopropylhexa-2,5-dienoyl-CoA => 3-Hydroxy-2,6-dimethyl-5-methylene-heptanoyl-CoA. cis-2-Methyl-5-isopropylhexa-2,5-dienoyl-CoA + H2O <=> 3-Hydroxy-2,6-dimethyl-5-methylene-heptanoyl-CoA (R06411, EC 4.2.1.17). Catalysed by enoyl-CoA hydratase: C0V82_23500.
* trans-2-Methyl-5-isopropylhexa-2,5-dienoyl-CoA => 3-Hydroxy-2,6-dimethyl-5-methylene-heptanoyl-CoA. trans-2-Methyl-5-isopropylhexa-2,5-dienoyl-CoA + H2O <=> 3-Hydroxy-2,6-dimethyl-5-methylene-heptanoyl-CoA (R06412, EC 4.2.1.17). Catalysed by enoyl-CoA hydratase: C0V82_23500.
* Links (R)-(+)-Citronellal and Citronellate. (R)-(+)-Citronellal + NAD+ + H2O <=> Citronellate + NADH + H+ (R08087, EC 1.2.1.-). Catalysed by citronellol/citronellal dehydrogenase: C0V82_14020.
* Links (S)-(-)-Citronellal and Citronellate. (S)-(-)-Citronellal + NAD+ + H2O <=> Citronellate + NADH + H+ (R08096, EC 1.2.1.-). Catalysed by citronellol/citronellal dehydrogenase: C0V82_14020.
* Links beta-Citronellol and (R)-(+)-Citronellal. beta-Citronellol + NAD+ <=> (R)-(+)-Citronellal + NADH + H+ (R10125, EC 1.1.1.-). Catalysed by citronellol/citronellal dehydrogenase: C0V82_14020.
* Links (-)-Citronellol and (S)-(-)-Citronellal. (-)-Citronellol + NAD+ <=> (S)-(-)-Citronellal + NADH + H+ (R10126, EC 1.1.1.-). Catalysed by citronellol/citronellal dehydrogenase: C0V82_14020.
